superpathway of L-threonine biosynthesis

Organism: Brassica oleracea var. oleracea
Source: Boleracea_oleraceaCyc enzyme list, placed on PMN pathways by enzyme name (computationally predicted pathway/genome database)

Steps:
[L-aspartate biosynthesis]
1. oxaloacetate + L-glutamate <=> L-aspartate + 2-oxoglutarate (EC 2.6.1.1; ASPAMINOTRANS-RXN)
   enzyme: aspartate transaminase, encoded by Bo2g048270, Bo4g154210, Bo7g115550, Bo00915s040, Bo4g149450, Bo9g028670, Bo9g036800, Bo7g114470, Bo1g010790, Bo3g184100, Bo3g007080, Bo2g018160, Bo2g010430, Bo9g036690, Bo4g053780, Bo8g101250, Bo4g094190, Bo4g173730
[L-homoserine biosynthesis]
2. L-aspartate + ATP => L-aspartyl-4-phosphate + ADP (EC 2.7.2.4; ASPARTATEKIN-RXN)
   enzyme: aspartate kinase, encoded by Bo3g009590, Bo3g009580, Bo1g021950, Bo5g070700, Bo9g167860, Bo2g011180, Bo2g041340, Bo1g021970, Bo5g065830
3. L-aspartyl-4-phosphate + NADPH + H+ <=> L-aspartate 4-semialdehyde + phosphate + NADP+ (EC 1.2.1.11; ASPARTATE-SEMIALDEHYDE-DEHYDROGENASE-RXN)
   enzyme: aspartate-semialdehyde dehydrogenase, encoded by Bo8g106540, Bo8g063700, Bo5g020090
4. L-aspartate 4-semialdehyde + NAD(P)H + H+ => L-homoserine + NAD(P)+ (EC 1.1.1.3; HOMOSERDEHYDROG-RXN)
   enzyme: homoserine dehydrogenase, encoded by Bo1g021950, Bo9g150080, Bo1g021970, Bo5g065830
[L-threonine biosynthesis]
5. L-homoserine + ATP => H+ + O-phospho-L-homoserine + ADP (EC 2.7.1.39; HOMOSERKIN-RXN)
   enzyme: homoserine kinase, encoded by Bo9g024410, Bo7g014700, Bo3g092290, Bo7g078370
6. O-phospho-L-homoserine + H2O => phosphate + L-threonine (EC 4.2.3.1; THRESYN-RXN)
   enzyme: threonine synthase, encoded by Bo9g027620, Bo6g119490, Bo2g079040, Bo3g175960, Bo1g014910

Genes (40): Bo2g048270, Bo4g154210, Bo7g115550, Bo00915s040, Bo4g149450, Bo9g028670, Bo9g036800, Bo7g114470, Bo1g010790, Bo3g184100, Bo3g007080, Bo2g018160, Bo2g010430, Bo9g036690, Bo4g053780, Bo8g101250, Bo4g094190, Bo4g173730, Bo3g009590, Bo3g009580, Bo1g021950, Bo5g070700, Bo9g167860, Bo2g011180, Bo2g041340, Bo1g021970, Bo5g065830, Bo8g106540, Bo8g063700, Bo5g020090, Bo9g150080, Bo9g024410, Bo7g014700, Bo3g092290, Bo7g078370, Bo9g027620, Bo6g119490, Bo2g079040, Bo3g175960, Bo1g014910

Identifier: THRESYN-PWY
Pathway class: L-threonine Biosynthesis
Sub-pathways: L-aspartate biosynthesis; L-threonine biosynthesis; L-homoserine biosynthesis
Evidence in the reference record: computational

Summary (from the reference record of this pathway):
In AraCyc: The gene(s) encoding for the enzymes involved in threonine biosynthesis in Arabidopsis thaliana and other plants have been cloned followed by subsequent enzyme purification and identification of their functions [PMID 009501134] [PMID 9636674] [PMID 10429206]. The computational assignments of enzymes and genes to the pathway remain to be validated. In the meantime, more information on curated enzymes from other species can be obtained by clicking on the unification link for this pathway in MetaCyc (see below).
